Pathway: Polyketide sugar unit biosynthesis - Mariniplasma anaerobium
KEGG pathway manr00523
Organism: Mariniplasma anaerobium (Prokaryotes > Bacteria > Mycoplasmatota > Mariniplasma)
Genes are placed on KEGG's reference pathway by orthology. The organism may not use every step.
Class: Metabolism > Metabolism of terpenoids and polyketides

[dTDP-L-Rha biosynthesis, Glc-1P => dTDP-L-Rha (module M00793, complete in this genome)]
Step 1: D-Glucose 1-phosphate => dTDP-glucose. dTTP + D-Glucose 1-phosphate <=> Diphosphate + dTDP-glucose (R02328, EC 2.7.7.24). Catalysed by glucose-1-phosphate thymidylyltransferase: rmlA (MPAN_009810).
Step 2: dTDP-glucose => dTDP-4-oxo-6-deoxy-D-glucose. dTDP-glucose <=> dTDP-4-oxo-6-deoxy-D-glucose + H2O (R06513, EC 4.2.1.46). Catalysed by dTDP-glucose 4,6-dehydratase: MPAN_009780.
Step 3: dTDP-4-oxo-6-deoxy-D-glucose <=> dTDP-4-dehydro-beta-L-rhamnose (R06514, EC 5.1.3.13). Catalysed by dTDP-4-dehydrorhamnose 3,5-epimerase: MPAN_009800.
Step 4: dTDP-4-dehydro-beta-L-rhamnose => dTDP-L-rhamnose. dTDP-L-rhamnose + NADP+ <=> dTDP-4-dehydro-beta-L-rhamnose + NADPH + H+ (R02777, EC 1.1.1.133). Catalysed by dTDP-4-dehydrorhamnose reductase: MPAN_009790.

[Modules complete in this genome]
* dTDP-L-Rha biosynthesis, Glc-1P => dTDP-L-Rha (M00793)
